Isopentenyl diphosphate biosynthesis via DXP pathway in Desulforhopalus singaporensis

Class: Isoprenoid biosynthesis. Proteins placed by automatic annotation (unreviewed entries).

Sub-pathway: isopentenyl diphosphate from 1-deoxy-D-xylulose 5-phosphate
Step 1 of 6: 1-deoxy-D-xylulose-5-phosphate reductoisomerase (EC 1.1.1.267). Genes: dxr (SAMN05660330_02282, A0A1H0RE25)
  2-C-methyl-D-erythritol 4-phosphate + NADP(+) = 1-deoxy-D-xylulose 5-phosphate + NADPH + H(+) [RHEA:13717]
Step 4 of 6: 2-C-methyl-D-erythritol 2,4-cyclodiphosphate synthase (EC 4.6.1.12); 2-C-methyl-D-erythritol 4-phosphate cytidylyltransferase (EC 2.7.7.60). Genes: ispDF (SAMN05660330_02581, A0A1H0S9E6)
  4-CDP-2-C-methyl-D-erythritol 2-phosphate = 2-C-methyl-D-erythritol 2,4-cyclic diphosphate + CMP [RHEA:23864]
  2-C-methyl-D-erythritol 4-phosphate + CTP + H(+) = 4-CDP-2-C-methyl-D-erythritol + diphosphate [RHEA:13429]
Step 5 of 6: (E)-4-hydroxy-3-methylbut-2-enyl-diphosphate synthase (flavodoxin) (EC 1.17.7.3). Genes: ispG (SAMN05660330_02285, A0A1H0RDA9)
  (2E)-4-hydroxy-3-methylbut-2-enyl diphosphate + oxidized [flavodoxin] + H2O + 2 H(+) = 2-C-methyl-D-erythritol 2,4-cyclic diphosphate + reduced [flavodoxin] [RHEA:43604]
Step 6 of 6: 4-hydroxy-3-methylbut-2-enyl diphosphate reductase (EC 1.17.7.4). Genes: ispH (SAMN05660330_01997, A0A1H0QLL9)
  dimethylallyl diphosphate + 2 oxidized [2Fe-2S]-[ferredoxin] + H2O = (2E)-4-hydroxy-3-methylbut-2-enyl diphosphate + 2 reduced [2Fe-2S]-[ferredoxin] + 2 H(+) [RHEA:24825]
  isopentenyl diphosphate + 2 oxidized [2Fe-2S]-[ferredoxin] + H2O = (2E)-4-hydroxy-3-methylbut-2-enyl diphosphate + 2 reduced [2Fe-2S]-[ferredoxin] + 2 H(+) [RHEA:24488]
